MapMan bin: Cytoskeleton organisation > microtubular network > microtubule Tubulin heterodimer formation > gamma-Tubulin Ring Complex (gamma-TuRC) > component GCP6
Species: Medicago truncatula
Database: MapMan bin assignment (PLAZA 5.0)
Identifier: 20.1.2.1.6
Parent bin: Cytoskeleton organisation > microtubular network > microtubule Tubulin heterodimer formation > gamma-Tubulin Ring Complex (gamma-TuRC)

Genes assigned to this bin (1):
- Medtr5g004880
